One subsystem of EMBL GEMs Chondromyces apiculatus DSM 436, a genome-scale metabolic model of Chondromyces apiculatus DSM 436: 4 reactions and 2 genes.
The model file names no subsystems; reactions are grouped by the subsystem or pathway that their identifiers have in BiGG, VMH, KEGG or MetaCyc, so a group may be only a fragment of its pathway.

- 2 Fe3+ [extracellular space] + Ubiquinol [cytosol] → 2 Fe2+ [extracellular space] + 2 H+ [extracellular space] + Ubiquinone [cytosol]. Quinon:iron(III) oxidoreductase, no gene assigned.
- FADH2 + Ubiquinone → FAD + Ubiquinol in the cytosol. Succinate dehydrogenase cytochrome b, encoded by WP_044251645.1.
- Ferrocytochrome c C42H53FeN8O6S2 + Ferricytochrome c ⇌ Ferricytochrome b + Ferrocytochrome C in the cytosol. Cytochrome b Cytochrome c electron transfer, encoded by WP_044235056.1.
- Menaquinol 8 [cytosol] + 2 Ferricytochrome b [cytosol] → Menaquinone 8 [cytosol] + 2 H+ [periplasm] + 2 Ferrocytochrome c C42H53FeN8O6S2 [cytosol]. Cytochrome b Menaquinone oxidoreductase, no gene assigned.

Genes: WP_044235056.1, WP_044251645.1

Subsystem: Energy Metabolism